Organism: Neolewinella agarilytica. Proteins placed by automatic annotation (unreviewed entries).

Member: molybdopterin molybdotransferase (EC 2.10.1.1). Genes: SAMN05444359_11362 (A0A1H9HR14)
  adenylyl-molybdopterin + molybdate = Mo-molybdopterin + AMP + H(+) [RHEA:35047]
Member: GTP 3',8-cyclase (EC 4.1.99.22). Genes: SAMN05444359_13251 (A0A1H9MYJ0)
  GTP + AH2 + S-adenosyl-L-methionine = (8S)-3',8-cyclo-7,8-dihydroguanosine 5'-triphosphate + 5'-deoxyadenosine + L-methionine + A + H(+) [RHEA:49576]
Member: cyclic pyranopterin monophosphate synthase (EC 4.6.1.17). Genes: SAMN05444359_13252 (A0A1H9MYL1)
  (8S)-3',8-cyclo-7,8-dihydroguanosine 5'-triphosphate = cyclic pyranopterin phosphate + diphosphate [RHEA:49580]
Other members. Genes: SAMN05444359_13255 (A0A1H9MZD4)

Pathway: molybdopterin biosynthesis (cofactor biosynthesis) in Neolewinella agarilytica.
